Organism: Chenopodium quinoa
Source: MapMan bin assignment (PLAZA 5.0)

Polymerase activities (57):
AUR62002619, AUR62006007, AUR62010416, AUR62010480, AUR62014094, AUR62015997, AUR62016799, AUR62020042, AUR62021204, AUR62021340, AUR62021792, AUR62023140, AUR62024082, AUR62025863, AUR62026580, AUR62026890, AUR62028384, AUR62030035, AUR62030123, AUR62030413, AUR62034956, AUR62034974, AUR62035555, AUR62039407, AUR62040329,
AUR62041877, LOC110683419, LOC110685939, LOC110686050, LOC110686098, LOC110686187, LOC110688303, LOC110698617, LOC110700307, LOC110700483, LOC110701413, LOC110701594, LOC110702856, LOC110703209, LOC110705749, LOC110713656, LOC110715796, LOC110715973, LOC110721212, LOC110721696, LOC110721879, LOC110722654, LOC110724971, LOC110725730, LOC110726562,
LOC110727453, LOC110728464, LOC110731537, LOC110732060, LOC110732671, LOC110736735, LOC110738902

Transcriptional regulation (83):
LOC110690699 LOC110725262 LOC110721515 AUR62040658 AUR62041650 AUR62041195 LOC110732297 AUR62024774 AUR62006410 LOC110714343 AUR62006402 AUR62041992 LOC110731230 AUR62006413 AUR62032474 LOC110697679 LOC110706556 AUR62018050 LOC110705511 LOC110738902 AUR62034384 AUR62029736 AUR62016730 LOC110709633 AUR62006414
AUR62029734 AUR62043070 LOC110690702 LOC110736221 LOC110698464 LOC110740230 AUR62006007 AUR62038029 LOC110690701 LOC110722762 LOC110706955 AUR62006400 LOC110728512 AUR62011331 LOC110731288 AUR62012057 AUR62029775 AUR62023431 AUR62006401 AUR62014506 AUR62002686 LOC110731277 LOC110682184 AUR62021530 AUR62044744
AUR62010216 AUR62032445 LOC110729213 LOC110727654 AUR62016738 AUR62006412 AUR62006269 AUR62012663 AUR62029744 AUR62037039 AUR62041644 AUR62022324 AUR62029742 LOC110700657 AUR62039653 LOC110714873 AUR62006409 LOC110690687 LOC110690700 AUR62024839 LOC110690781 LOC110724582 AUR62014296 AUR62021991 AUR62032380
AUR62029733 AUR62019303 AUR62024319 AUR62043406 LOC110711680 AUR62029758 AUR62006392 AUR62019340

MapMan bin: RNA biosynthesis > organelle machinery
Identifier: 15.6
Parent bin: RNA biosynthesis
Child terms with annotated genes: RNA biosynthesis > organelle machinery > RNA polymerase activities (57); RNA biosynthesis > organelle machinery > transcriptional regulation (83)
